MapMan bin: Amino acid metabolism > degradation > branched-chain amino acid > valine
Species: Coffea canephora
Database: MapMan bin assignment (PLAZA 5.0)
Identifier: 4.2.7.6
Parent bin: Amino acid metabolism > degradation > branched-chain amino acid
Child terms with annotated genes: Amino acid metabolism > degradation > branched-chain amino acid > valine > 3-hydroxyisobutyrate dehydrogenase (1); Amino acid metabolism > degradation > branched-chain amino acid > valine > methylmalonate-semialdehyde dehydrogenase (3)

Amino acid metabolism > degradation > branched-chain amino acid > valine > 3-hydroxyisobutyrate dehydrogenase (1):
Cc09_g07820

Amino acid metabolism > degradation > branched-chain amino acid > valine > methylmalonate-semialdehyde dehydrogenase (3):
- Cc02_g20740
- Cc02_g20750
- Cc07_g13850
